Phytohormone action > strigolactone > biosynthesis > carotenoid isomerase (DWARF27)
Lupinus albus, MapMan bin assignment (PLAZA 5.0)

Identifier: 11.9.1.1
Parent bin: Phytohormone action > strigolactone > biosynthesis

Genes assigned to this bin (2):
- Lalb_Chr01g0019951
- Lalb_Chr21g0306321
